TRNA-queuosine biosynthesis in Comamonas suwonensis

Class: tRNA modification. Proteins placed by automatic annotation (unreviewed entries).

Member: epoxyqueuosine reductase (EC 1.17.99.6). Genes: queG (HF327_013605, A0A843B9S8)
  epoxyqueuosine(34) in tRNA + AH2 = queuosine(34) in tRNA + A + H2O [RHEA:32159]
